MapMan bin: Chromatin organisation > post-translational histone modification > histone acetylation > NuA4 histone acetyltransferase complex > helicase component RVB
Species: Tarenaya hassleriana
Database: MapMan bin assignment (PLAZA 5.0)
Identifier: 12.3.1.1.4
Parent bin: Chromatin organisation > post-translational histone modification > histone acetylation > NuA4 histone acetyltransferase complex

Genes assigned to this bin (3):
- THA.LOC104811581
- THA.LOC104810926
- THA.LOC104799554
